# Fatty acid biosynthesis - Candidatus Electrothrix sp. GW3-4
KEGG pathway elgw00061
Organism: Candidatus Electrothrix sp. GW3-4 (Prokaryotes > Bacteria > Thermodesulfobacteriota > Electrothrix)
The steps and any description are KEGG's general ones. This genome's genes are matched to them by orthology.
Only part of this genome's gene assignments is listed here.
Class: Metabolism > Lipid metabolism

[Fatty acid biosynthesis, elongation (module M00083, complete in this genome)]
Step 1: Acetyl-[acyl-carrier protein] + Malonyl-[acyl-carrier protein] => Acetoacetyl-[acp]. Acetyl-[acyl-carrier protein] + Malonyl-[acyl-carrier protein] <=> Acetoacetyl-[acp] + CO2 + Acyl-carrier protein (R04355, EC 2.3.1.179, 2.3.1.41). Catalysed by 3-oxoacyl-[acyl-carrier-protein] synthase I: fabB (WGN25_11045); 3-oxoacyl-[acyl-carrier-protein] synthase II: fabF (WGN25_17725), WGN25_18450, WGN25_19045.
Step 2: Acetoacetyl-[acp] <=> (3R)-3-Hydroxybutanoyl-[acyl-carrier protein]. Reaction R04533.
Step 3: (3R)-3-Hydroxybutanoyl-[acyl-carrier protein] <=> But-2-enoyl-[acyl-carrier protein]. Reaction R04428.
Step 4: But-2-enoyl-[acyl-carrier protein] <=> Butyryl-[acp]. Butyryl-[acp] + NADP+ <=> But-2-enoyl-[acyl-carrier protein] + NADPH + H+ (R04430, EC 1.3.1.104). Catalysed by enoyl-[acyl-carrier protein] reductase III: fabL (WGN25_06290).
Step 5: Butyryl-[acp] + Malonyl-[acyl-carrier protein] => 3-Oxohexanoyl-[acp]. Butyryl-[acp] + Malonyl-[acyl-carrier protein] <=> 3-Oxohexanoyl-[acp] + CO2 + Acyl-carrier protein (R04952, EC 2.3.1.179, 2.3.1.41). Catalysed by 3-oxoacyl-[acyl-carrier-protein] synthase I: fabB; 3-oxoacyl-[acyl-carrier-protein] synthase II: fabF, WGN25_18450, WGN25_19045.
Step 6: 3-Oxohexanoyl-[acp] <=> (3R)-3-Hydroxyhexanoyl-[acyl-carrier protein]. Reaction R04953.
Step 7: (3R)-3-Hydroxyhexanoyl-[acyl-carrier protein] <=> trans-Hex-2-enoyl-[acp]. Reaction R04954.
Step 8: trans-Hex-2-enoyl-[acp] <=> Hexanoyl-[acp]. Hexanoyl-[acp] + NADP+ <=> trans-Hex-2-enoyl-[acp] + NADPH + H+ (R04956, EC 1.3.1.104). Catalysed by enoyl-[acyl-carrier protein] reductase III: fabL.
Step 9: Hexanoyl-[acp] + Malonyl-[acyl-carrier protein] => 3-Oxooctanoyl-[acp]. Hexanoyl-[acp] + Malonyl-[acyl-carrier protein] <=> 3-Oxooctanoyl-[acp] + CO2 + Acyl-carrier protein (R04957, EC 2.3.1.179, 2.3.1.41). Catalysed by 3-oxoacyl-[acyl-carrier-protein] synthase I: fabB; 3-oxoacyl-[acyl-carrier-protein] synthase II: fabF, WGN25_18450, WGN25_19045.
Step 10: 3-Oxooctanoyl-[acp] <=> (3R)-3-Hydroxyoctanoyl-[acyl-carrier protein]. Reaction R04536.
Step 11: (3R)-3-Hydroxyoctanoyl-[acyl-carrier protein] <=> trans-Oct-2-enoyl-[acp]. Reaction R04537.
Step 12: trans-Oct-2-enoyl-[acp] <=> Octanoyl-[acp]. Octanoyl-[acp] + NADP+ <=> trans-Oct-2-enoyl-[acp] + NADPH + H+ (R04959, EC 1.3.1.104). Catalysed by enoyl-[acyl-carrier protein] reductase III: fabL.
Step 13: Octanoyl-[acp] + Malonyl-[acyl-carrier protein] => 3-Oxodecanoyl-[acp]. Octanoyl-[acp] + Malonyl-[acyl-carrier protein] <=> 3-Oxodecanoyl-[acp] + CO2 + Acyl-carrier protein (R04960, EC 2.3.1.179, 2.3.1.41). Catalysed by 3-oxoacyl-[acyl-carrier-protein] synthase I: fabB; 3-oxoacyl-[acyl-carrier-protein] synthase II: fabF, WGN25_18450, WGN25_19045.
Step 14: 3-Oxodecanoyl-[acp] <=> (3R)-3-Hydroxydecanoyl-[acyl-carrier protein]. Reaction R04534.
Step 15: (3R)-3-Hydroxydecanoyl-[acyl-carrier protein] <=> trans-Dec-2-enoyl-[acp]. Reaction R04535.
Step 16: trans-Dec-2-enoyl-[acp] <=> Decanoyl-[acp]. Decanoyl-[acp] + NADP+ <=> trans-Dec-2-enoyl-[acp] + NADPH + H+ (R04962, EC 1.3.1.104). Catalysed by enoyl-[acyl-carrier protein] reductase III: fabL.
Step 17: Decanoyl-[acp] + Malonyl-[acyl-carrier protein] => 3-Oxododecanoyl-[acp]. Decanoyl-[acp] + Malonyl-[acyl-carrier protein] <=> 3-Oxododecanoyl-[acp] + CO2 + Acyl-carrier protein (R04963, EC 2.3.1.179, 2.3.1.41). Catalysed by 3-oxoacyl-[acyl-carrier-protein] synthase I: fabB; 3-oxoacyl-[acyl-carrier-protein] synthase II: fabF, WGN25_18450, WGN25_19045.
Step 18: 3-Oxododecanoyl-[acp] <=> (3R)-3-Hydroxydodecanoyl-[acyl-carrier protein]. Reaction R04964.
Step 19: (3R)-3-Hydroxydodecanoyl-[acyl-carrier protein] <=> trans-Dodec-2-enoyl-[acp]. Reaction R04965.
Step 20: trans-Dodec-2-enoyl-[acp] <=> Dodecanoyl-[acyl-carrier protein]. Dodecanoyl-[acyl-carrier protein] + NADP+ <=> trans-Dodec-2-enoyl-[acp] + NADPH + H+ (R04725, EC 1.3.1.104). Catalysed by enoyl-[acyl-carrier protein] reductase III: fabL.
Step 21: Dodecanoyl-[acyl-carrier protein] + Malonyl-[acyl-carrier protein] => 3-Oxotetradecanoyl-[acp]. Dodecanoyl-[acyl-carrier protein] + Malonyl-[acyl-carrier protein] <=> 3-Oxotetradecanoyl-[acp] + CO2 + Acyl-carrier protein (R04726, EC 2.3.1.179, 2.3.1.41). Catalysed by 3-oxoacyl-[acyl-carrier-protein] synthase I: fabB; 3-oxoacyl-[acyl-carrier-protein] synthase II: fabF, WGN25_18450, WGN25_19045.
Step 22: 3-Oxotetradecanoyl-[acp] <=> (3R)-3-Hydroxytetradecanoyl-[acyl-carrier protein]. Reaction R04566.
Step 23: (3R)-3-Hydroxytetradecanoyl-[acyl-carrier protein] <=> trans-Tetradec-2-enoyl-[acp]. Reaction R04568.
Step 24: trans-Tetradec-2-enoyl-[acp] <=> Tetradecanoyl-[acp]. Tetradecanoyl-[acp] + NADP+ <=> trans-Tetradec-2-enoyl-[acp] + NADPH + H+ (R04967, EC 1.3.1.104). Catalysed by enoyl-[acyl-carrier protein] reductase III: fabL.
Step 25: Tetradecanoyl-[acp] + Malonyl-[acyl-carrier protein] => 3-Oxohexadecanoyl-[acp]. Tetradecanoyl-[acp] + Malonyl-[acyl-carrier protein] <=> 3-Oxohexadecanoyl-[acp] + CO2 + Acyl-carrier protein (R04968, EC 2.3.1.179, 2.3.1.41). Catalysed by 3-oxoacyl-[acyl-carrier-protein] synthase I: fabB; 3-oxoacyl-[acyl-carrier-protein] synthase II: fabF, WGN25_18450, WGN25_19045.
Step 26: 3-Oxohexadecanoyl-[acp] <=> (3R)-3-Hydroxypalmitoyl-[acyl-carrier protein]. Reaction R04543.
Step 27: (3R)-3-Hydroxypalmitoyl-[acyl-carrier protein] <=> trans-Hexadec-2-enoyl-[acp]. Reaction R04544.
Step 28: trans-Hexadec-2-enoyl-[acp] <=> Hexadecanoyl-[acp]. Hexadecanoyl-[acp] + NADP+ <=> trans-Hexadec-2-enoyl-[acp] + NADPH + H+ (R04970, EC 1.3.1.104). Catalysed by enoyl-[acyl-carrier protein] reductase III: fabL.

[Further reactions]
* Hexadecanoic acid => Palmitoyl-CoA. ATP + Hexadecanoic acid + CoA <=> AMP + Palmitoyl-CoA + Diphosphate (R01280, EC 6.2.1.3). Catalysed by long-chain-fatty-acid---CoA ligase: WGN25_07220, WGN25_08895.
* Acyl-[acyl-carrier protein] + Malonyl-[acyl-carrier protein] => 3-Oxoacyl-[acyl-carrier protein]. Acyl-[acyl-carrier protein] + Malonyl-[acyl-carrier protein] <=> 3-Oxoacyl-[acyl-carrier protein] + CO2 + Acyl-carrier protein (R02768, EC 2.3.1.179, 2.3.1.41). Catalysed by 3-oxoacyl-[acyl-carrier-protein] synthase I: fabB; 3-oxoacyl-[acyl-carrier-protein] synthase II: fabF, WGN25_18450, WGN25_19045.
* trans-2,3-Dehydroacyl-[acyl-carrier protein] <=> Acyl-[acyl-carrier protein]. Acyl-[acyl-carrier protein] + NADP+ <=> trans-2,3-Dehydroacyl-[acyl-carrier protein] + NADPH + H+ (R01404, EC 1.3.1.104). Catalysed by enoyl-[acyl-carrier protein] reductase III: fabL.
* Hexadecanoyl-[acp] + Malonyl-[acyl-carrier protein] => 3-Oxostearoyl-[acp]. Hexadecanoyl-[acp] + Malonyl-[acyl-carrier protein] <=> 3-Oxostearoyl-[acp] + Acyl-carrier protein + CO2 (R07762, EC 2.3.1.179, 2.3.1.41). Catalysed by 3-oxoacyl-[acyl-carrier-protein] synthase I: fabB; 3-oxoacyl-[acyl-carrier-protein] synthase II: fabF, WGN25_18450, WGN25_19045.
* Long-chain fatty acid => Long-chain acyl-CoA. ATP + Long-chain fatty acid + CoA <=> AMP + Diphosphate + Long-chain acyl-CoA (R00390, EC 6.2.1.3). Catalysed by long-chain-fatty-acid---CoA ligase: WGN25_07220, WGN25_08895.

[Modules complete in this genome]
* beta-Oxidation, acyl-CoA synthesis (M00086)
* Fatty acid biosynthesis, elongation (M00083)
